A KEGG organism pathway
Organism: Glutamicibacter mishrai (Prokaryotes > Bacteria > Actinomycetota > Glutamicibacter)
Projected from a reference pathway through KEGG orthologs, so not all of it need apply to this organism.
Only part of this genome's gene assignments is listed here.

## Reaction sequence 1 (genes listed for only part of it)
1) D-Glucose 1-phosphate => UDP-glucose. UTP + D-Glucose 1-phosphate <=> Diphosphate + UDP-glucose (R00289, EC 2.7.7.9). Catalysed by UTP--glucose-1-phosphate uridylyltransferase: galU (NMP99_07530).
2) UDP-glucose => Amylose. Reaction R00292.
3) From the substrate of step 1: D-Glucose 1-phosphate => ADP-glucose. ATP + D-Glucose 1-phosphate <=> Diphosphate + ADP-glucose (R00948, EC 2.7.7.27). Catalysed by glucose-1-phosphate adenylyltransferase: glgC (NMP99_09785).
4) ADP-glucose => Amylose. ADP-glucose + Amylose <=> ADP + Amylose (R02421, EC 2.4.1.21). Catalysed by starch synthase: glgA (NMP99_09790).
5) Amylose <=> Starch (R02110, EC 2.4.1.18). Catalysed by 1,4-alpha-glucan branching enzyme: glgB (NMP99_09780).

## Reaction sequence 2
1) Starch => D-Glucose 1-phosphate. Starch + Orthophosphate <=> Amylose + D-Glucose 1-phosphate (R02111, EC 2.4.1.1). Catalysed by glycogen phosphorylase: NMP99_09775.
2) D-Glucose 1-phosphate <=> D-Glucose 6-phosphate (R08639, EC 5.4.2.2). Catalysed by phosphoglucomutase: pgm (NMP99_00375).

## Further reactions
* Starch => Maltodextrin. Starch + n H2O <=> (n+1) Maltodextrin (R11261, EC 3.2.1.68). Catalysed by isoamylase: glgX (NMP99_09795).
* D-Glucose => D-Glucose 6-phosphate. ATP + D-Glucose <=> ADP + D-Glucose 6-phosphate (R00299, EC 2.7.1.2). Catalysed by glucokinase: NMP99_16950.
* alpha,alpha-Trehalose => D-Glucose + beta-D-Glucose 1-phosphate. alpha,alpha-Trehalose + Orthophosphate <=> D-Glucose + beta-D-Glucose 1-phosphate (R02727, EC 2.4.1.64). Catalysed by alpha,alpha-trehalose phosphorylase: NMP99_00285.
* D-Glucose 6-phosphate <=> D-Fructose 6-phosphate (R00771, EC 5.3.1.9). Catalysed by glucose-6-phosphate isomerase: NMP99_09750.
* UDP-glucose + D-Glucose 6-phosphate => alpha,alpha'-Trehalose 6-phosphate. UDP-glucose + alpha-D-Glucose 6-phosphate <=> UDP + alpha,alpha'-Trehalose 6-phosphate (R02737, EC 2.4.1.15). Catalysed by trehalose 6-phosphate synthase: NMP99_03370.
* alpha,alpha'-Trehalose 6-phosphate => alpha,alpha-Trehalose. alpha,alpha'-Trehalose 6-phosphate + H2O <=> alpha,alpha-Trehalose + Orthophosphate (R02778, EC 3.1.3.12). Catalysed by trehalose 6-phosphate phosphatase: otsB (NMP99_03365).
* Cellobiose => D-Glucose. Cellobiose + H2O <=> 2 D-Glucose (R00306, EC 3.2.1.21). Catalysed by beta-glucosidase: NMP99_02510.
* Cellodextrin => Cellobiose + D-Glucose. Cellodextrin + (n-2) H2O <=> (n-2) D-Glucose + Cellobiose (R02887, EC 3.2.1.21). Catalysed by beta-glucosidase: NMP99_02510.
* Starch <=> Dextrin + Maltose (R02112, EC 3.2.1.1). Catalysed by alpha-amylase: NMP99_12615.
* Maltose => D-Glucose. Maltose + H2O <=> 2 D-Glucose (R00028, EC 3.2.1.20). Catalysed by alpha-glucosidase: NMP99_06920, NMP99_16375.
* Maltodextrin => Maltose. Maltodextrin + H2O <=> Maltose (R11262, EC 3.2.1.1). Catalysed by alpha-amylase: NMP99_12615.
* Sucrose => D-Glucose + D-Fructose. Sucrose + H2O <=> D-Fructose + D-Glucose (R00801, EC 3.2.1.20, 3.2.1.26). Catalysed by alpha-glucosidase: NMP99_06920, NMP99_16375; beta-fructofuranosidase: NMP99_11845.
* D-Fructose => D-Fructose 6-phosphate. ATP + D-Fructose <=> ADP + D-Fructose 6-phosphate (R00760, EC 2.7.1.4). Catalysed by fructokinase: NMP99_00205, NMP99_11810, NMP99_14050.
* Sucrose 6-phosphate => D-Fructose + D-Glucose 6-phosphate. Sucrose 6-phosphate + H2O <=> D-Fructose + D-Glucose 6-phosphate (R03921, EC 3.2.1.26). Catalysed by beta-fructofuranosidase: NMP99_11845.
* Sucrose => Levan + D-Glucose. D-Glucose + Levan <=> Sucrose + Levan (R05140, EC 2.4.1.10). Catalysed by levansucrase: NMP99_05715.
* Levan <=> Levanbiose (R11311, EC 3.2.1.65). Catalysed by levanase: NMP99_05710, NMP99_11765.
* beta-D-Glucoside => D-Glucose. beta-D-Glucoside + H2O <=> D-Glucose + ROH (R03527, EC 3.2.1.21). Catalysed by beta-glucosidase: NMP99_02510.

The pathway described above: Starch and sucrose metabolism - Glutamicibacter mishrai
KEGG pathway gmi00500
Class: Metabolism > Carbohydrate metabolism

## Modules complete in this genome
* Glycogen biosynthesis, glucose-1P => glycogen/starch (M00854)
